Fatty acid metabolism

Organism: Plasmodium falciparum
Source: Reactome R-PFA-8978868; GO: fatty acid metabolic process (GO:0006631)

Inferred computationally, by protein orthology, from the curated human pathway; names of forms and residue numbers follow that pathway's proteins.

Part of: Metabolism of lipids
Contains the pathways:
- Fatty acyl-CoA biosynthesis
- alpha-linolenic (omega3) and linoleic (omega6) acid metabolism
- Arachidonate metabolism
- Mitochondrial Fatty Acid Beta-Oxidation
- Carnitine shuttle

Genes (sub-pathways included) (35): GST, PF3D7_0109300, PF3D7_0215000, PF3D7_0215300, PF3D7_0217900, PF3D7_0301000, PF3D7_0401900, PF3D7_0422000, PF3D7_0425400, PF3D7_0511200, PF3D7_0525100, PF3D7_0605900, PF3D7_0731600, PF3D7_0810000, PF3D7_0920000, PF3D7_1001100.1, PF3D7_1001200, PF3D7_1001300, PF3D7_1119000, PF3D7_1135900, PF3D7_1200700, PF3D7_1238800, PF3D7_1253100, PF3D7_1253400, PF3D7_1253800, PF3D7_1301500, PF3D7_1331600, PF3D7_1372400, PF3D7_1453700, PF3D7_1469600, PF3D7_1478000, PF3D7_1479000, PF3D7_1479200, Q8IK57, TPx(Gl)